Nicotinate and nicotinamide metabolism - Anguilla anguilla (European eel)
KEGG pathway aang00760
Organism: Anguilla anguilla (European eel) (Eukaryotes > Animals > Fishes > other Teleostei)
Genes are placed on KEGG's reference pathway by orthology. The organism may not use every step.
Class: Metabolism > Metabolism of cofactors and vitamins

## NAD biosynthesis, aspartate => quinolinate => NAD (module M00115, partly present)
(1) L-Aspartate => Iminoaspartate. L-Aspartate + NAD+ <=> Iminoaspartate + NADH + H+ (R07410, EC 1.4.1.21). Catalysed by aspartate dehydrogenase: aspdh (118216523). Alternatively: L-Aspartate + NADP+ <=> Iminoaspartate + NADPH + H+ (R07407, EC 1.4.1.21). Catalysed by aspartate dehydrogenase: aspdh.
(2) Iminoaspartate => Quinolinate. Reaction R04292. No gene is listed for this step.
(3) Quinolinate => Nicotinate D-ribonucleotide. Nicotinate D-ribonucleotide + Diphosphate + CO2 <=> Quinolinate + 5-Phospho-alpha-D-ribose 1-diphosphate (R03348, EC 2.4.2.19). Catalysed by nicotinate-nucleotide pyrophosphorylase (carboxylating): 118221649.
(4) Nicotinate D-ribonucleotide <=> Deamino-NAD+. ATP + Nicotinate D-ribonucleotide <=> Diphosphate + Deamino-NAD+ (R03005, EC 2.7.7.1, 2.7.7.18). Catalysed by nicotinamide mononucleotide adenylyltransferase: nmnat1 (118210983), nmnat2 (118229303), nmnat3 (118229652).
(5) Deamino-NAD+ => NAD+. ATP + Deamino-NAD+ + L-Glutamine + H2O <=> AMP + Diphosphate + NAD+ + L-Glutamate (R00257, EC 6.3.5.1). Catalysed by NAD+ synthase (glutamine-hydrolysing): nadsyn1 (118214838).

## Further reactions
* Nicotinate D-ribonucleotide <=> Nicotinate. Nicotinate D-ribonucleotide + Diphosphate + ADP + Orthophosphate <=> Nicotinate + 5-Phospho-alpha-D-ribose 1-diphosphate + ATP + H2O + H+ (R01724, EC 6.3.4.21). Catalysed by nicotinate phosphoribosyltransferase: naprt (118225951).
* Nicotinate D-ribonucleotide => Nicotinate D-ribonucleoside. Nicotinate D-ribonucleotide + H2O <=> Nicotinate D-ribonucleoside + Orthophosphate (R03346, EC 3.1.3.5). Catalysed by 5'-nucleotidase: 118206924, 118212972, 118215249, nt5c2a (118218465), 118219896, nt5c2b (118220533), 118230773, 118233332, nt5c1aa (118233837); 5'-nucleotidase: nt5e (118228993), 118232105.
* Nicotinate D-ribonucleoside <=> Nicotinate. Nicotinate D-ribonucleoside + Orthophosphate <=> Nicotinate + alpha-D-Ribose 1-phosphate + H+ (R02295, EC 2.4.2.1). Catalysed by purine-nucleoside phosphorylase: pnp4a (118211536), pnp4b (118220549), pnp6 (118228509), 118234032.
* Nicotinate D-ribonucleoside => Nicotinate D-ribonucleotide. Nicotinate D-ribonucleotide + ADP <=> Nicotinate D-ribonucleoside + ATP (R03347, EC 2.7.1.173). Catalysed by nicotinamide/nicotinate riboside kinase: 118215462, mibp (118224562), mibp2 (118227118), nmrk1 (118237488).
* Deamino-NAD+ => Nicotinate D-ribonucleotide. Deamino-NAD+ + H2O <=> AMP + Nicotinate D-ribonucleotide (R03004, EC 3.6.1.22, 3.6.1.9). Catalysed by ectonucleotide pyrophosphatase/phosphodiesterase family member 1/3: 118209699, enpp1 (118230740); NAD+ diphosphatase: nudt12 (118206935), nudt13 (118218830).
* NAD+ => Nicotinamide. NAD+ + H2O <=> Nicotinamide + ADP-ribose (R00102, EC 3.2.2.6). Catalysed by ADP-ribosyl cyclase 1: 118226024, 118226025; ADP-ribosyl cyclase 2: 118226015; NAD(+) hydrolase SARM1: sarm1 (118209885).
* Nicotinamide => 1-Methylnicotinamide. S-Adenosyl-L-methionine + Nicotinamide + H+ <=> S-Adenosyl-L-homocysteine + 1-Methylnicotinamide (R01269, EC 2.1.1.1). Catalysed by nicotinamide N-methyltransferase: 118210329, 118210330.
* 1-Methylnicotinamide => N1-Methyl-4-pyridone-5-carboxamide. 1-Methylnicotinamide + Oxygen + H2O <=> N1-Methyl-4-pyridone-5-carboxamide + Hydrogen peroxide + H+ (R04085, EC 1.2.3.1). Catalysed by aldehyde oxidase: aox6 (118223618), aox5 (118223619).
* 1-Methylnicotinamide => N1-Methyl-2-pyridone-5-carboxamide. 1-Methylnicotinamide + Oxygen + H2O <=> N1-Methyl-2-pyridone-5-carboxamide + Hydrogen peroxide + H+ (R08408, EC 1.2.3.1). Catalysed by aldehyde oxidase: aox6, aox5.
* NAD+ => Nicotinamide D-ribonucleotide. NAD+ + H2O <=> AMP + Nicotinamide D-ribonucleotide (R00103, EC 3.6.1.22, 3.6.1.9). Catalysed by ectonucleotide pyrophosphatase/phosphodiesterase family member 1/3: 118209699, enpp1; NAD+ diphosphatase: nudt12, nudt13.
* Nicotinamide D-ribonucleotide <=> NAD+. ATP + Nicotinamide D-ribonucleotide <=> Diphosphate + NAD+ (R00137, EC 2.7.7.1, 2.7.7.18). Catalysed by nicotinamide mononucleotide adenylyltransferase: nmnat1, nmnat2, nmnat3.
* NAD+ => NADP+. ATP + NAD+ <=> ADP + NADP+ (R00104, EC 2.7.1.23). Catalysed by NAD+ kinase: nadka (118207686), nadk2 (118213260), nadkb (118230385).
* NADP+ => Nicotinamide. NADP+ + Nicotinate <=> Nicotinamide + Nicotinic acid adenine dinucleotide phosphate (R00119, EC 2.4.99.20). Catalysed by ADP-ribosyl cyclase 1: 118226024, 118226025; ADP-ribosyl cyclase 2: 118226015.
* NAD+ => Nicotinamide. NAD+ + Histone N6-acetyl-L-lysine + H2O <=> Nicotinamide + Histone-L-lysine + O-Acetyl-ADP-ribose + H+ (R10633, EC 2.3.1.286). Catalysed by NAD-dependent protein deacetylase sirtuin 1: sirt1 (118218307); NAD-dependent protein deacetylase sirtuin 2: sirt2 (118210426); NAD-dependent protein deacetylase sirtuin 3: sirt3 (118215292), si:dkey-103i16.6 (118219001); NAD-dependent protein deacetylase/lipoamidase sirtuin 4: sirt4 (118206976); NAD-dependent protein deacetylase sirtuin 5: sirt5 (118225595), 118234556; NAD-dependent protein deacetylase sirtuin 6: sirt6 (118229425); NAD-dependent protein deacetylase sirtuin 7: sirt7 (118217796).
* NAD+ => Nicotinamide. NAD+ + Protein N6-acetyl-L-lysine + H2O <=> Nicotinamide + Protein lysine + O-Acetyl-ADP-ribose + H+ (R10634, EC 2.3.1.286). Catalysed by NAD-dependent protein deacetylase sirtuin 1: sirt1; NAD-dependent protein deacetylase sirtuin 2: sirt2; NAD-dependent protein deacetylase sirtuin 3: sirt3, si:dkey-103i16.6; NAD-dependent protein deacetylase/lipoamidase sirtuin 4: sirt4; NAD-dependent protein deacetylase sirtuin 5: sirt5, 118234556; NAD-dependent protein deacetylase sirtuin 6: sirt6; NAD-dependent protein deacetylase sirtuin 7: sirt7.
* NAD+ <=> NADP+. NADPH + NAD+ + H+ <=> NADP+ + NADH + H+ (R13176, EC 7.1.1.1). Catalysed by proton-translocating NAD(P)+ transhydrogenase: nnt (118212279), 118227712.
* Nicotinamide D-ribonucleotide <=> Nicotinamide. Nicotinamide D-ribonucleotide + Diphosphate <=> Nicotinamide + 5-Phospho-alpha-D-ribose 1-diphosphate (R01271, EC 2.4.2.12). Catalysed by nicotinamide phosphoribosyltransferase: nampt2 (118211552), 118219008, nampt1 (118231476).
* Nicotinamide D-ribonucleotide => Nicotinamide-beta-riboside. Nicotinamide D-ribonucleotide + H2O <=> Nicotinamide-beta-riboside + Orthophosphate (R02323, EC 3.1.3.5). Catalysed by 5'-nucleotidase: 118206924, 118212972, 118215249, nt5c2a, 118219896, nt5c2b, 118230773, 118233332, nt5c1aa; 5'-nucleotidase: nt5e, 118232105.
* Nicotinamide-beta-riboside <=> Nicotinamide. Nicotinamide-beta-riboside + Orthophosphate <=> Nicotinamide + alpha-D-Ribose 1-phosphate (R02294, EC 2.4.2.1). Catalysed by purine-nucleoside phosphorylase: pnp4a, pnp4b, pnp6, 118234032.
* Nicotinamide-beta-riboside => Nicotinamide D-ribonucleotide. ATP + Nicotinamide-beta-riboside <=> ADP + Nicotinamide D-ribonucleotide (R02324, EC 2.7.1.22). Catalysed by nicotinamide/nicotinate riboside kinase: 118215462, mibp, mibp2, nmrk1.

## Modules complete in this genome
* NAD biosynthesis, tryptophan => quinolinate => NAD (M00912)
